Organism: Corynebacterium frankenforstense DSM 45800. Proteins placed by automatic annotation (unreviewed entries).

Member: glycine hydroxymethyltransferase (EC 2.1.2.1). Genes: glyA (CFRA_04025, A0A1L7CRY0)
  (6R)-5,10-methylene-5,6,7,8-tetrahydrofolate + glycine + H2O = (6S)-5,6,7,8-tetrahydrofolate + L-serine [RHEA:15481]
Member: formate--tetrahydrofolate ligase (EC 6.3.4.3). Genes: fhs (CFRA_05805, A0A1L7CSN2)
  (6S)-5,6,7,8-tetrahydrofolate + formate + ATP = (6R)-10-formyltetrahydrofolate + ADP + phosphate [RHEA:20221]
Member: methenyltetrahydrofolate cyclohydrolase (EC 3.5.4.9); methylenetetrahydrofolate dehydrogenase (NADP(+)) (EC 1.5.1.5). Genes: folD (CFRA_02620, A0A1L7CRA5)
  (6R)-5,10-methenyltetrahydrofolate + H2O = (6R)-10-formyltetrahydrofolate + H(+) [RHEA:23700]
  (6R)-5,10-methylene-5,6,7,8-tetrahydrofolate + NADP(+) = (6R)-5,10-methenyltetrahydrofolate + NADPH [RHEA:22812]

Pathway: tetrahydrofolate interconversion (one-carbon metabolism) in Corynebacterium frankenforstense DSM 45800.
